Organism: Sharpea azabuensis. Proteins placed by automatic annotation (unreviewed entries).

Sub-pathway: L-glutamate 5-semialdehyde from L-glutamate
Step 1 of 2: glutamate 5-kinase (EC 2.7.2.11). Genes: proB (SAMN04487834_10143, A0A1H6S830)
  L-glutamate + ATP = L-glutamyl 5-phosphate + ADP [RHEA:14877]
Step 2 of 2: glutamate-5-semialdehyde dehydrogenase (EC 1.2.1.41). Genes: proA (SAMN04487834_10144, A0A1H6S894)
  L-glutamate 5-semialdehyde + phosphate + NADP(+) = L-glutamyl 5-phosphate + NADPH + H(+) [RHEA:19541]

Sub-pathway: L-proline from L-glutamate 5-semialdehyde
Step 1 of 1: pyrroline-5-carboxylate reductase (EC 1.5.1.2). Genes: proC (SAMN04487834_10935, A0A1H6XP88)
  L-proline + NADP(+) = (S)-1-pyrroline-5-carboxylate + NADPH + 2 H(+) [RHEA:14109]
  L-proline + NAD(+) = (S)-1-pyrroline-5-carboxylate + NADH + 2 H(+) [RHEA:14105]

Pathway: L-proline biosynthesis (amino-acid biosynthesis) in Sharpea azabuensis.
